Propanoate metabolism in Collinsella aerofaciens ERR1204034
Subsystem of AGORA2 Collinsella aerofaciens ERR1204034, a genome-scale metabolic model of Collinsella aerofaciens ERR1204034, version 2.01. It holds 3 reactions and 5 genes.

reaction | equation | compartment | EC | gene rule | PMID
2-Oxobutanoate formate lyase | 2-Oxobutanoate + CoA => Formate + Propanoyl-CoA | cytosol | 2.3.1.54 | ERR1204034.contigs.RAST.CDS.364 or ERR1204034.contigs.RAST.CDS.365 | -
Phosphate acetyltransferase | phosphate + Propanoyl-CoA => CoA + Propanoyl phosphate | cytosol | 2.3.1.8 | ERR1204034.contigs.RAST.CDS.619 | -
Propionate kinase | ADP + Propanoyl phosphate <=> ATP + Propionate | cytosol | 2.7.2.1 | ERR1204034.contigs.RAST.CDS.618 or ERR1204034.contigs.RAST.CDS.617 | -